Acetyl-CoA biosynthesis in Streptococcus cuniculipharyngis

Class: Metabolic intermediate biosynthesis. Proteins placed by automatic annotation (unreviewed entries).

Sub-pathway: acetyl-CoA from acetate
Step 1 of 2: acetate kinase (EC 2.7.2.1). Genes: ackA (FRX57_07075, A0A5C5S8D9)
  acetate + ATP = acetyl phosphate + ADP [RHEA:11352]
